Organism: Winogradskyella ouciana. Proteins placed by automatic annotation (unreviewed entries).

Member: dTDP-4-dehydrorhamnose 3,5-epimerase (EC 5.1.3.13). Genes: rfbC (F1003_09695, A0A7K1GD12)
  dTDP-4-dehydro-6-deoxy-alpha-D-glucose = dTDP-4-dehydro-beta-L-rhamnose [RHEA:16969]
Member: dTDP-4-dehydrorhamnose reductase (EC 1.1.1.133). Genes: F1003_02240 (A0A7K1GD09), rfbD (F1003_09700, A0A7K1GFM5)
  dTDP-beta-L-rhamnose + NADP(+) = dTDP-4-dehydro-beta-L-rhamnose + NADPH + H(+) [RHEA:21796]

Pathway: dTDP-L-rhamnose biosynthesis (carbohydrate biosynthesis) in Winogradskyella ouciana.
